A KEGG organism pathway
Organism: Diuraphis noxia (Russian wheat aphid) (Eukaryotes > Animals > Insects > other Insecta)
Genes are placed on KEGG's reference pathway by orthology. The organism may not use every step.

[Interactions and regulation (reference wiring, genes placed by orthology)]
- rad50 binds mre11.
- rad50 is linked to nbs (relation type not given).
- 107169090 [BRIP1] binds mus101.
- 107172622 [BABAM] binds 107167190 [BRCC3] and 107171340 [FAM175A].
- 107163136 [BRCA2] binds Sem1.

[Genes]
- mtSSB (107173799): single-stranded DNA-binding protein, mitochondrial [K03111]
- rad50 (107172760): DNA repair protein RAD50 [K10866; EC 3.6.-.-]
- mre11 (107173287): double-strand break repair protein MRE11 [K10865]
- nbs (107171145): nibrin isoform X1 [K10867]
- tefu (107164236): serine-protein kinase ATM [K04728; EC 2.7.11.1]
- 107173834: BRCA1-associated RING domain protein 1-like [K10683]
- 107169090: Fanconi anemia group J protein homolog [K15362; EC 5.6.2.3]
- mus101 (107165915): DNA topoisomerase 2-binding protein 1-A-like [K10728]
- 107171340: LOW QUALITY PROTEIN: BRCA1-A complex subunit Abraxas-like [K20774]
- 107172622: uncharacterized protein LOC107172622 [K20776]
- 107167190: lys-63-specific deubiquitinase BRCC36-like [K11864; EC 3.4.19.-]
- 107163136: breast cancer type 2 susceptibility protein-like [K08775]
- Sem1 (107173906): 26S proteasome complex subunit DSS1 [K10881]
- RPA1 (107173502): replication protein A 70 kDa DNA-binding subunit [K07466]
- RPA2 (107170257): replication protein A 32 kDa subunit-B [K10739]
- RPA3 (107164432): uncharacterized protein LOC107164432 [K10740]
- spn-A (107168266): DNA repair protein RAD51 homolog A [K04482]
- spn-D (107173604): DNA repair protein RAD51 homolog 3 [K10870]
- 107173808: DNA repair protein XRCC2 [K10879]
- spn-B (107167715): DNA repair protein XRCC3 [K10880]
- okr (107166984): DNA repair and recombination protein RAD54-like [K10875; EC 5.6.2.-]
- 107174208: DNA repair and recombination protein RAD54B-like [K10877; EC 5.6.2.-]
- PolD1 (107163584): DNA polymerase delta catalytic subunit [K02327; EC 2.7.7.7]
- PolD2 (107169594): DNA polymerase delta subunit 2-like [K02328]
- 107172677: DNA polymerase delta subunit 2-like [K02328]
- 107161646: Bloom syndrome protein homolog [K10901; EC 5.6.2.4]
- 107165496: Bloom syndrome protein homolog [K10901; EC 5.6.2.4]
- Top3alpha (107161596): DNA topoisomerase 3-alpha isoform X1 [K03165; EC 5.6.2.1]
- Top3beta (107165497): DNA topoisomerase 3-beta-1 [K03165; EC 5.6.2.1]
- mus81 (107161348): crossover junction endonuclease MUS81 [K08991; EC 3.1.22.-]
- mms4 (107166818): crossover junction endonuclease EME1-like isoform X1 [K10882; EC 3.1.22.-]

Name of this pathway: Homologous recombination - Diuraphis noxia (Russian wheat aphid)
KEGG pathway dnx03440
Class: Genetic Information Processing > Replication and repair

Homologous recombination (HR) is essential for the accurate repair of DNA double-strand breaks (DSBs), potentially lethal lesions. HR takes place in the late S-G2 phase of the cell cycle and involves the generation of a single-stranded region of DNA, followed by strand invasion, formation of a Holliday junction, DNA synthesis using the intact strand as a template, branch migration and resolution. It is investigated that RecA/Rad51 family proteins play a central role. The breast cancer susceptibility protein Brca2 and the RecQ helicase BLM (Bloom syndrome mutated) are tumor suppressors that maintain genome integrity, at least in part, through HR.
